methylerythritol phosphate pathway I

Organism: Arabidopsis lyrata
Source: AlyrataCyc enzyme list, placed on PMN pathways by enzyme name (computationally predicted pathway/genome database)

Reaction steps:
1. H+ + pyruvate + D-glyceraldehyde 3-phosphate => 1-deoxy-D-xylulose 5-phosphate + CO2 (EC 2.2.1.7; DXS-RXN)
   enzyme: 1-deoxy-D-xylulose-5-phosphate synthase, encoded by AL6G22020, AL7G39950, AL3G35610
2. 1-deoxy-D-xylulose 5-phosphate + NADPH + H+ => 2-C-methyl-D-erythritol 4-phosphate + NADP+ (EC 1.1.1.267; DXPREDISOM-RXN)
   enzyme: 1-deoxy-D-xylulose 5-phosphate reductoisomerase, encoded by AL8G39750
3. H+ + 2-C-methyl-D-erythritol 4-phosphate + CTP => 4-(cytidine 5'-diphospho)-2-C-methyl-D-erythritol + diphosphate (EC 2.7.7.60; 2.7.7.60-RXN)
   enzyme: 2-C-methyl-D-erythritol 4-phosphate cytidylyltransferase, encoded by AL5G11770
4. 4-(cytidine 5'-diphospho)-2-C-methyl-D-erythritol + ATP => H+ + 2-phospho-4-(cytidine 5'-diphospho)-2-C-methyl-D-erythritol + ADP (EC 2.7.1.148; 2.7.1.148-RXN)
   enzyme: 4-(cytidine 5'-diphospho)-2-C-methyl-D-erythritol kinase, encoded by AL4G20170
5. 2-phospho-4-(cytidine 5'-diphospho)-2-C-methyl-D-erythritol => 2-C-methyl-D-erythritol-2,4-cyclodiphosphate + CMP (EC 4.6.1.12; RXN0-302)
   enzyme: 2-C-methyl-D-erythritol 2,4-cyclodiphosphate synthase, encoded by AL2G11140
6. 2-C-methyl-D-erythritol-2,4-cyclodiphosphate + a reduced flavodoxin => (E)-4-hydroxy-3-methylbut-2-en-1-yl diphosphate + an oxidized flavodoxin + H2O + H+ (EC 1.17.7.3; RXN-15878)
   no enzyme is linked to this step in the database
7. (E)-4-hydroxy-3-methylbut-2-en-1-yl diphosphate + 2 reduced ferredoxin [iron-sulfur] cluster + 2 H+ => 3-methylbut-3-en-1-yl diphosphate + 2 oxidized ferredoxin [iron-sulfur] cluster + H2O (EC 1.17.7.4; ISPH2-RXN)
   enzyme: isopentenyl-diphosphate:NAD(P)+ oxidoreductase, encoded by AL7G16920
8. 3-methylbut-3-en-1-yl diphosphate <=> prenyl diphosphate (EC 5.3.3.2; IPPISOM-RXN)
   enzyme: isopentenyl-diphosphate Delta-isomerase, encoded by AL6G27370, AL3G12190, AL2G32650, AL2G40390, AL4G15920
9. (E)-4-hydroxy-3-methylbut-2-en-1-yl diphosphate + 2 reduced ferredoxin [iron-sulfur] cluster + 2 H+ => prenyl diphosphate + 2 oxidized ferredoxin [iron-sulfur] cluster + H2O (EC 1.17.7.4; RXN0-884)
   enzyme: dimethylallyl-diphosphate:NAD(P)+ oxidoreductase, encoded by AL7G16920
   follows step 6

Genes (13): AL6G22020, AL7G39950, AL3G35610, AL8G39750, AL5G11770, AL4G20170, AL2G11140, AL7G16920, AL6G27370, AL3G12190, AL2G32650, AL2G40390, AL4G15920

Identifier: NONMEVIPP-PWY
Synonyms: nonmevalonate isopentenyl diphosphate biosynthesis; methylerythritol phosphate degradation; MEP degradation; deoxyxylulose phosphate pathway; DOXP pathway; Rohmer pathway; isopentenyl diphosphate biosynthesis -- mevalonate-independent; nonmevalonate isoprenoid pathway; MEP pathway
Pathway class: Methylerythritol Phosphate Pathways
Part of: superpathway of geranylgeranyl diphosphate biosynthesis II (via MEP)
Linked pathways: 3-methylbut-3-en-1-yl diphosphate -> geranyl diphosphate biosynthesis -> Polyprenyl Biosynthesis; prenyl diphosphate -> geranyl diphosphate biosynthesis; D-glyceraldehyde 3-phosphate -> Glycolysis; pyruvate -> Glycolysis
Evidence in the reference record: experimental

Summary (from the reference record of this pathway):
General Information: The biosynthesis of isopentenyl diphosphate (IPP) occurs via two distinct routes: the mevalonate pathway I (MVA pathway) and the methylerythritol phosphate pathway I (MEP pathway, this pathway). In the former, IPP is synthesized from the condensation of three acetyl-CoA molecules; in contrast, in the MEP pathway IPP is synthesized via the condensation of pyruvate and D-glyceraldehyde 3-phosphate. For many years, the MVA pathway was considered to be the sole source of IPP in all living organisms, however, several inconsistencies led to the discovery of the MEP pathway in bacteria and plants. In plants the MVA pathway is located in the cytosol whilst the MEP pathway is found in plastids. In addition to the plastids of plants, the MEP pathway is present in many bacteria. However, it is not present in mammals.
